Glycerolipid metabolism - Yersinia fenwicki NZRM 4767
KEGG pathway yfe00561
Organism: Yersinia fenwicki NZRM 4767
Projected from a reference pathway through KEGG orthologs, so not all of it need apply to this organism.
Only part of this genome's gene assignments is listed here.
Class: Metabolism > Lipid metabolism

Reactions:
  sn-Glycerol 3-phosphate => 1-Acyl-sn-glycerol 3-phosphate. sn-Glycerol 3-phosphate + Acyl-CoA <=> 1-Acyl-sn-glycerol 3-phosphate + CoA (R00851, EC 2.3.1.15). Catalysed by glycerol-3-phosphate O-acyltransferase: plsB (ACF3VQ_01580).
  Glycerone => Glycerone phosphate. Phosphoenolpyruvate + Glycerone <=> Pyruvate + Glycerone phosphate (R01012, EC 2.7.1.121). Catalysed by phosphoenolpyruvate---glycerone phosphotransferase subunit DhaK: dhaK (ACF3VQ_17975).
